L-serine biosynthesis in Gemmata obscuriglobus

Class: Amino-acid biosynthesis. Proteins placed by automatic annotation (unreviewed entries).

Sub-pathway: L-serine from 3-phospho-D-glycerate
Step 1 of 3: phosphoglycerate dehydrogenase (EC 1.1.1.95); 2-oxoglutarate reductase (EC 1.1.1.399). Genes: C1280_15825 (A0A2Z3HAU3)
  (2R)-3-phosphoglycerate + NAD(+) = 3-phosphooxypyruvate + NADH + H(+) [RHEA:12641]
  (R)-2-hydroxyglutarate + NAD(+) = 2-oxoglutarate + NADH + H(+) [RHEA:49612]
